Organism: Utricularia gibba
Source: PlantRegMap
Method: promoter scan with the factor's binding motif, no further support

Genes with the motif in their promoter (404):
Scf00680.g20752, Scf00087.g7738, Scf00260.g14030, Scf00771.g21609, Scf00457.g18011, Scf00022.g3022, Scf01733.g25289, Scf00049.g5375, Scf00684.g20781, Scf00156.g10849, Scf00265.g14149, Scf00671.g20681, Scf00096.g8259, ctg11314.g26724, Scf00129.g9862, Scf00077.g7146, Scf00268.g14226, Scf00107.g8822, Scf00592.g19864, Scf00105.g8703, Scf00092.g8007, Scf00094.g8148, Scf00002.g479, Scf00036.g4288, Scf00078.g7241,
Scf00134.g10085, Scf00425.g17455, Scf00003.g627, ctg17025.g27163, Scf00834.g22110, Scf00014.g2100, Scf04387.g26451, Scf00101.g8508, Scf00034.g4159, Scf00153.g10763, Scf00160.g11022, Scf01100.g23721, Scf00144.g10415, Scf00581.g19731, Scf00146.g10494, Scf00754.g21445, Scf00567.g19542, Scf00382.g16683, Scf00591.g19849, Scf00717.g21098, Scf00467.g18152, Scf04139.g26375, Scf00469.g18189, Scf00275.g14403, Scf00003.g741,
Scf00215.g12854, Scf02416.g25840, Scf00760.g21507, Scf00215.g12850, Scf00076.g7080, Scf00003.g605, Scf00027.g3483, Scf01989.g25549, Scf03821.g26299, Scf00365.g16340, Scf00382.g16682, Scf00015.g2218, Scf03447.g26218, Scf00332.g15655, Scf00040.g4660, Scf00588.g19822, Scf00268.g14225, Scf00879.g22445, Scf01003.g23210, Scf00032.g3954, Scf00038.g4514, Scf00156.g10861, Scf00003.g632, Scf00181.g11723, Scf00910.g22661,
Scf00073.g6931, Scf00019.g2669, Scf00037.g4417, Scf00036.g4324, Scf00004.g791, Scf00602.g19966, Scf00018.g2618, Scf00250.g13790, Scf00060.g6185, Scf00275.g14396, Scf00154.g10803, Scf04581.g26506, Scf00010.g1613, Scf00206.g12557, Scf00049.g5381, Scf00238.g13512, ctg22458.g27479, Scf00147.g10508, Scf00021.g2957, Scf00007.g1273, Scf00395.g16914, Scf00024.g3247, Scf00348.g15986, Scf00001.g210, Scf00011.g1792,
Scf00009.g1525, Scf00488.g18515, Scf00029.g3678, Scf00309.g15197, Scf00025.g3301, Scf00101.g8542, Scf00780.g21682, Scf00203.g12448, Scf01005.g23216, Scf00853.g22269, Scf00614.g20097, Scf00406.g17115, Scf00051.g5553, Scf00129.g9841, Scf00338.g15778, Scf00041.g4728, Scf00970.g23034, Scf00094.g8154, Scf00092.g8001, Scf00254.g13897, Scf01050.g23471, Scf00114.g9141, Scf00108.g8842, Scf00444.g17777, Scf00743.g21346,
Scf00177.g11593, Scf00214.g12797, Scf00134.g10086, Scf00208.g12618, Scf00467.g18153, Scf00629.g20234, Scf00050.g5455, Scf01280.g24396, Scf01064.g23551, Scf00109.g8917, Scf00018.g2635, Scf00827.g22067, Scf00005.g1009, ctg29536.g27755, Scf00073.g6954, Scf00368.g16401, Scf00021.g2919, Scf00143.g10367, Scf01007.g23228, Scf00090.g7935, Scf00750.g21407, Scf00032.g3980, Scf00088.g7837, Scf00197.g12219, Scf00639.g20341,
Scf00019.g2702, Scf00260.g14031, Scf00117.g9280, Scf00332.g15662, Scf00005.g977, Scf00151.g10695, Scf01072.g23581, ctg13595.g26935, Scf00006.g1134, Scf00462.g18082, ctg24949.g27581, Scf00437.g17664, Scf01279.g24391, Scf00164.g11184, Scf00153.g10734, Scf01120.g23802, Scf00025.g3300, Scf00952.g22919, Scf02908.g26057, Scf00156.g10862, Scf01653.g25179, ctg16809.g27152, Scf00095.g8187, Scf00078.g7240, Scf00139.g10224,
Scf00158.g10945, Scf00063.g6391, Scf00076.g7133, Scf00094.g8170, Scf01170.g24030, Scf00124.g9656, Scf01125.g23830, Scf00168.g11317, Scf00333.g15680, Scf00027.g3443, Scf00038.g4526, Scf00843.g22179, Scf00406.g17112, Scf00268.g14227, Scf00052.g5608, Scf00780.g21683, Scf00134.g10058, Scf00293.g14814, Scf00105.g8702, Scf00159.g10983, Scf00124.g9618, Scf00400.g17007, Scf00112.g9053, Scf01329.g24533, Scf01130.g23853,
Scf00467.g18156, Scf00077.g7148, Scf00021.g2918, Scf00160.g11038, Scf00014.g2136, Scf00001.g197, Scf00186.g11860, Scf01985.g25547, Scf00082.g7495, Scf00029.g3677, Scf00474.g18263, Scf00037.g4443, Scf00151.g10711, Scf00028.g3608, Scf00132.g9975, Scf00297.g14959, Scf00036.g4335, Scf01954.g25525, Scf00037.g4440, Scf00018.g2525, Scf00071.g6840, Scf00041.g4727, Scf00100.g8420, Scf00013.g2016, Scf00443.g17762,
Scf00285.g14658, Scf00790.g21783, Scf00190.g11975, Scf01689.g25236, Scf00192.g12053, Scf00139.g10243, Scf00371.g16434, Scf00222.g13040, Scf00028.g3596, ctg16746.g27146, Scf00285.g14651, Scf00080.g7331, Scf00029.g3647, Scf03293.g26182, Scf00160.g11021, Scf00146.g10490, Scf00001.g102, Scf00004.g921, Scf00246.g13691, Scf00116.g9258, Scf00376.g16550, Scf00013.g1964, Scf00022.g2997, Scf00151.g10696, Scf00390.g16816,
Scf00268.g14237, Scf00036.g4303, Scf00788.g21766, Scf00101.g8497, Scf00002.g444, Scf01275.g24381, Scf01312.g24481, ctg11523.g26746, Scf00151.g10669, Scf00007.g1256, Scf00250.g13782, Scf00060.g6211, Scf00029.g3671, Scf00083.g7542, Scf00156.g10850, Scf00449.g17874, Scf00014.g2099, Scf00785.g21744, Scf00098.g8382, Scf00371.g16448, Scf00982.g23102, Scf01118.g23792, Scf00027.g3511, Scf00158.g10953, Scf00241.g13571,
Scf00277.g14441, Scf03041.g26104, Scf00696.g20905, Scf00368.g16396, Scf00053.g5704, Scf00389.g16789, Scf00479.g18328, Scf00132.g9969, Scf00467.g18157, Scf00285.g14659, ctg30557.g27790, Scf00115.g9197, Scf00023.g3097, Scf00220.g12980, Scf02605.g25934, Scf01509.g24966, Scf00386.g16737, Scf00151.g10670, Scf00013.g2035, Scf00002.g510, Scf01308.g24469, Scf04013.g26353, Scf00185.g11813, Scf00443.g17763, ctg53088.g28344,
Scf00019.g2743, ctg14069.g26975, Scf00360.g16243, Scf00087.g7737, Scf00001.g68, Scf00027.g3446, Scf00133.g10013, Scf00008.g1396, Scf01486.g24911, Scf00696.g20906, Scf00489.g18516, Scf00025.g3274, Scf00448.g17851, Scf00029.g3648, Scf00004.g920, Scf00223.g13074, Scf00166.g11276, Scf00045.g5059, Scf00059.g6101, Scf00146.g10467, Scf00947.g22878, Scf00115.g9175, Scf00011.g1818, Scf00276.g14425, Scf00278.g14486,
Scf00598.g19921, Scf00028.g3528, Scf00101.g8498, Scf00775.g21643, Scf00101.g8507, Scf00858.g22295, Scf00001.g390, Scf00293.g14812, Scf00301.g15015, Scf00055.g5862, Scf00109.g8918, Scf00512.g18842, ctg13091.g26891, Scf00054.g5769, Scf00060.g6159, Scf00044.g4969, Scf00984.g23115, Scf00111.g8981, Scf00018.g2617, Scf00385.g16723, Scf01139.g23896, Scf00116.g9269, Scf00554.g19386, Scf00684.g20780, Scf01275.g24380,
Scf00019.g2732, Scf00413.g17233, Scf00082.g7496, Scf00508.g18781, Scf00045.g5094, Scf00040.g4690, Scf00370.g16427, Scf00092.g8005, Scf00661.g20575, Scf00082.g7454, ctg23732.g27527, Scf00096.g8285, Scf00926.g22762, Scf00162.g11110, Scf00165.g11239, Scf00453.g17930, Scf00200.g12348, Scf00127.g9760, Scf00333.g15674, Scf00363.g16313, Scf00360.g16256, Scf00357.g16191, Scf00010.g1617, Scf00033.g4101, Scf00316.g15325,
Scf00390.g16810, Scf00827.g22068, Scf00078.g7234, Scf00001.g302, Scf00134.g10057, Scf00078.g7257, Scf00046.g5154, Scf00518.g18937, Scf00728.g21211, Scf00115.g9174, Scf01005.g23217, Scf00143.g10366, Scf00116.g9266, Scf00215.g12830, Scf00462.g18083, Scf00039.g4587, Scf00039.g4588, Scf00710.g21041, Scf00043.g4955, Scf00099.g8405, Scf04379.g26446, Scf00105.g8714, Scf00038.g4488, Scf00706.g21002, Scf00146.g10495,
ctg11615.g26754, Scf00019.g2668, Scf00105.g8700, Scf00697.g20910

Regulon: Scf01265.g24353 targets
